Nucleotide excision repair - Phocoenobacter skyensis
KEGG pathway psky03420
Organism: Phocoenobacter skyensis (Prokaryotes > Bacteria > other Gammaproteobacteria > Phocoenobacter)
Derived from the reference map by orthology, which does not show that the pathway is active here.
Class: Genetic Information Processing > Replication and repair

[Genes]
* A6B44_01285: transcription-repair coupling factor [K03723; EC 5.6.2.4]
* A6B44_06795: excinuclease ABC subunit A [K03701]
* A6B44_04375: excinuclease ABC subunit B [K03702]
* A6B44_07260: excinuclease ABC subunit C [K03703]
* A6B44_09215: DNA helicase II [K03657; EC 5.6.2.4]
* A6B44_06765: DNA polymerase I [K02335; EC 2.7.7.7]
* ligA (A6B44_07355): DNA ligase (NAD(+)) LigA [K01972; EC 6.5.1.2]
